Organism: Fasciola hepatica. Proteins placed by automatic annotation (unreviewed entries).

Sub-pathway: L-ornithine and urea from L-arginine
Step 1 of 1: arginase (EC 3.5.3.1). Genes: D915_000092 (A0A4E0RN12)
  L-arginine + H2O = urea + L-ornithine [RHEA:20569]

Pathway: urea cycle (nitrogen metabolism) in Fasciola hepatica.
